Aeromonas_bestiarum_S11_bc11__testmultiplegenomes_RAST_fbamodel_SEED_model (TheMEMOLab/SalmonMicrobialGenomeAtlas_SMGA): Starch and sucrose metabolism
Organism: Aeromonas bestiarum
9 reactions and 9 genes.
The model file names no subsystems; reactions are grouped by the subsystem or pathway that their identifiers have in BiGG, VMH, KEGG or MetaCyc, so a group may be only a fragment of its pathway.

reaction | equation | compartment | EC | gene rule | PMID
rxn00695_c0: ATP alpha D glucose 1 phosphate adenylyltransferase | ATP + Glucose-1-phosphate -> PPi + ADPglucose | cytosol_0 | 2.7.7.27 | Aeromonas_bestiarum_S11_bc11__testmultiplegenomes.RAST.CDS.2263 or Aeromonas_bestiarum_S11_bc11__testmultiplegenomes.RAST.CDS.1994 or Aeromonas_bestiarum_S11_bc11__testmultiplegenomes.RAST.CDS.4324 | -
rxn00606_c0: alpha,alpha-Trehalose-6-phosphate phosphoglucohydrolase | H2O + Trehalose 6-phosphate <-> D-Glucose + D-glucose-6-phosphate | cytosol_0 | 3.2.1.122, 3.2.1.93 | Aeromonas_bestiarum_S11_bc11__testmultiplegenomes.RAST.CDS.4348 or Aeromonas_bestiarum_S11_bc11__testmultiplegenomes.RAST.CDS.1531 | -
rxn08127_c0: Amylomaltase (maltotetraose) | Maltose + Maltotetraose <-> D-Glucose + Maltopentaose | cytosol_0 | 2.4.1.25, 2.4.1.8, 3.2.1.20 | Aeromonas_bestiarum_S11_bc11__testmultiplegenomes.RAST.CDS.4149 | -
rxn01132_c0: Maltose phosphate 1 beta D glucosyltransferase | Phosphate + Maltose <-> D-Glucose + beta-D-Glucose 1-phosphate | cytosol_0 | 2.4.1.8 | Aeromonas_bestiarum_S11_bc11__testmultiplegenomes.RAST.CDS.2723 | -
rxn08128_c0: Amylomaltase (maltopentaose) | Maltose + Maltopentaose <-> D-Glucose + Maltohexaose | cytosol_0 | 2.4.1.25, 2.4.1.8, 3.2.1.20 | Aeromonas_bestiarum_S11_bc11__testmultiplegenomes.RAST.CDS.4149 | -
rxn08126_c0: Amylomaltase (maltotriose) | Maltose + Amylotriose <-> D-Glucose + Maltotetraose | cytosol_0 | 2.4.1.25, 2.4.1.8, 3.2.1.20 | Aeromonas_bestiarum_S11_bc11__testmultiplegenomes.RAST.CDS.4149 | -
rxn05746_c0: Maltodextrin glucosidase (maltotriose) | H2O + Amylotriose <-> D-Glucose + Maltose | cytosol_0 | 2.4.1.8, 3.2.1.20 | Aeromonas_bestiarum_S11_bc11__testmultiplegenomes.RAST.CDS.543 | -
rxn00022_c0: maltose glucohydrolase | H2O + Maltose -> 2 D-Glucose | cytosol_0 | 3.2.1.20 | Aeromonas_bestiarum_S11_bc11__testmultiplegenomes.RAST.CDS.543 | -
rxn00222_c0: cellobiose glucohydrolase | H2O + CELB -> 2 D-Glucose | cytosol_0 | 3.2.1.21, 3.2.1.74 | Aeromonas_bestiarum_S11_bc11__testmultiplegenomes.RAST.CDS.2053 | -